Organism: Rattus norvegicus

Ligands in cell-cell communication lists:
- Slurp2: listed by ConnectomeDB2025; inferred from the human pair; PMID 27485575

Receptor: Chrnb4
Protein name: Neuronal acetylcholine receptor subunit beta-4